A KEGG organism pathway
Organism: Myroides sp. A21 (Prokaryotes > Bacteria > Bacteroidota > Myroides)
Genes are placed on KEGG's reference pathway by orthology. The organism may not use every step.

[Reaction sequence 1]
1. D-Fructose 6-phosphate + D-Glyceraldehyde 3-phosphate <=> D-Erythrose 4-phosphate + D-Xylulose 5-phosphate (R01067, EC 2.2.1.1). Catalysed by transketolase: MYRA21_0322, tktA (MYRA21_0323).
2. D-Erythrose 4-phosphate + D-Fructose 6-phosphate <=> Sedoheptulose 7-phosphate + D-Glyceraldehyde 3-phosphate. Sedoheptulose 7-phosphate + D-Glyceraldehyde 3-phosphate <=> D-Erythrose 4-phosphate + D-Fructose 6-phosphate (R08575, EC 2.2.1.2). Catalysed by transaldolase: talC (MYRA21_2886).
3. Sedoheptulose 7-phosphate + D-Glyceraldehyde 3-phosphate <=> D-Ribose 5-phosphate + D-Xylulose 5-phosphate (R01641, EC 2.2.1.1). Catalysed by transketolase: MYRA21_0322, tktA.
4. D-Xylulose 5-phosphate <=> D-Ribulose 5-phosphate. D-Ribulose 5-phosphate <=> D-Xylulose 5-phosphate (R01529, EC 5.1.3.1). Catalysed by ribulose-phosphate 3-epimerase: rpe (MYRA21_0764).
5. D-Ribulose 5-phosphate <=> D-Ribose 5-phosphate. D-Ribose 5-phosphate <=> D-Ribulose 5-phosphate (R01056, EC 5.3.1.6). Catalysed by ribose 5-phosphate isomerase B: rpiB (MYRA21_1139).

[Reaction sequence 2 (genes listed for only part of it)]
1. beta-D-Glucose 6-phosphate => D-Glucono-1,5-lactone 6-phosphate. Reaction R02736 or R10907. No gene is listed for this step.
2. D-Glucono-1,5-lactone 6-phosphate => 6-Phospho-D-gluconate. Reaction R02035. No gene is listed for this step.
3. 6-Phospho-D-gluconate => D-Ribulose 5-phosphate. Reaction R01528 or R10221. No gene is listed for this step.
4. D-Ribulose 5-phosphate <=> D-Xylulose 5-phosphate. Reaction R01529 (rpe), as in step 4 of reaction sequence 1.
5. From the product of step 3: D-Ribulose 5-phosphate <=> D-Ribose 5-phosphate. Reaction R01056 (rpiB), as in step 5 of reaction sequence 1.
6. D-Ribose 5-phosphate + D-Xylulose 5-phosphate <=> Sedoheptulose 7-phosphate + D-Glyceraldehyde 3-phosphate. Reaction R01641 (MYRA21_0322, tktA), as in step 3 of reaction sequence 1.
7. Sedoheptulose 7-phosphate + D-Glyceraldehyde 3-phosphate <=> D-Erythrose 4-phosphate + D-Fructose 6-phosphate. Reaction R08575 (talC), as in step 2 of reaction sequence 1.
8. D-Erythrose 4-phosphate + D-Xylulose 5-phosphate <=> D-Fructose 6-phosphate + D-Glyceraldehyde 3-phosphate. Reaction R01067 (MYRA21_0322, tktA), as in step 1 of reaction sequence 1.
9. D-Fructose 6-phosphate <=> alpha-D-Glucose 6-phosphate. alpha-D-Glucose 6-phosphate <=> D-Fructose 6-phosphate (R13199, EC 5.3.1.9). Catalysed by glucose-6-phosphate isomerase: pgi (MYRA21_1341).
10. alpha-D-Glucose 6-phosphate <=> beta-D-Glucose 6-phosphate (R02739, EC 5.3.1.9). Catalysed by glucose-6-phosphate isomerase: pgi.

[Reaction sequence 3 (genes listed for only part of it)]
1. D-Ribulose 5-phosphate + Formaldehyde <=> D-arabino-Hex-3-ulose 6-phosphate. Reaction R05338. No gene is listed for this step.
2. D-arabino-Hex-3-ulose 6-phosphate <=> D-Fructose 6-phosphate. Reaction R05339. No gene is listed for this step.
3. D-Fructose 6-phosphate => D-Fructose 1,6-bisphosphate. ATP + D-Fructose 6-phosphate <=> ADP + D-Fructose 1,6-bisphosphate (R00756, EC 2.7.1.11). Catalysed by 6-phosphofructokinase 1: pfkA (MYRA21_2568).
4. D-Fructose 1,6-bisphosphate <=> D-Glyceraldehyde 3-phosphate. D-Fructose 1,6-bisphosphate <=> Glycerone phosphate + D-Glyceraldehyde 3-phosphate (R01068, EC 4.1.2.13). Catalysed by fructose-bisphosphate aldolase, class II: fbaA (MYRA21_1838).

[Further reactions]
D-Ribose 5-phosphate <=> 5-Phospho-alpha-D-ribose 1-diphosphate. ATP + D-Ribose 5-phosphate <=> AMP + 5-Phospho-alpha-D-ribose 1-diphosphate (R01049, EC 2.7.6.1). Catalysed by ribose-phosphate pyrophosphokinase: prs (MYRA21_1042).
D-Fructose 1,6-bisphosphate => D-Fructose 6-phosphate. D-Fructose 1,6-bisphosphate + H2O <=> D-Fructose 6-phosphate + Orthophosphate (R00762, EC 3.1.3.11). Catalysed by fructose-1,6-bisphosphatase I: fbp (MYRA21_1362).
alpha-D-Glucose 6-phosphate <=> beta-D-Fructose 6-phosphate (R02740, EC 5.3.1.9). Catalysed by glucose-6-phosphate isomerase: pgi.
D-Glucono-1,5-lactone => D-Gluconic acid. D-Glucono-1,5-lactone + H2O <=> D-Gluconic acid (R01519, EC 3.1.1.17). Catalysed by gluconolactonase: gnl (MYRA21_0191).
alpha-D-Ribose 1-phosphate <=> D-Ribose 5-phosphate (R01057, EC 5.4.2.2). Catalysed by phosphoglucomutase: MYRA21_0246.
2-Deoxy-D-ribose 5-phosphate <=> D-Glyceraldehyde 3-phosphate. 2-Deoxy-D-ribose 5-phosphate <=> D-Glyceraldehyde 3-phosphate + Acetaldehyde (R01066, EC 4.1.2.4). Catalysed by deoxyribose-phosphate aldolase: deoC (MYRA21_1724).

Name of this pathway: Pentose phosphate pathway - Myroides sp. A21
KEGG pathway myr00030
Class: Metabolism > Carbohydrate metabolism

[Modules complete in this genome]
PRPP biosynthesis, ribose-5P => PRPP (M00005)
Pentose phosphate pathway, non-oxidative phase, fructose-6P => ribose-5P (M00007)
